Heme O biosynthesis in Verrucosispora sioxanthis

Class: Porphyrin-containing compound metabolism. Proteins placed by automatic annotation (unreviewed entries).

Sub-pathway: heme O from protoheme
Step 1 of 1: heme o synthase (EC 2.5.1.141). Genes: ctaB (ENC19_17995, A0A6M1L872)
  heme b + (2E,6E)-farnesyl diphosphate + H2O = Fe(II)-heme o + diphosphate [RHEA:28070]
